ABC transporters - Altererythrobacter arenosus
KEGG pathway altc02010
Organism: Altererythrobacter arenosus (Prokaryotes > Bacteria > Alphaproteobacteria > Altererythrobacter)
The steps and any description are KEGG's general ones. This genome's genes are matched to them by orthology.
Only part of this genome's gene assignments is listed here.
Class: Environmental Information Processing > Membrane transport

The ATP-binding cassette (ABC) transporters form one of the largest known protein families, and are widespread in bacteria, archaea, and eukaryotes. They couple ATP hydrolysis to active transport of a wide variety of substrates such as ions, sugars, lipids, sterols, peptides, proteins, and drugs. The structure of a prokaryotic ABC transporter usually consists of three components; typically two integral membrane proteins each having six transmembrane segments, two peripheral proteins that bind and hydrolyze ATP, and a periplasmic (or lipoprotein) substrate-binding protein. Many of the genes for the three components form operons as in fact observed in many bacterial and archaeal genomes. On the other hand, in a typical eukaryotic ABC transporter, the membrane spanning protein and the ATP-binding protein are fused, forming a multi-domain protein with the membrane-spanning domain (MSD) and the nucleotide-binding domain (NBD).

## Interactions and regulation (reference wiring, genes placed by orthology)
* Key: -> activation, -| inhibition, => induced expression, =| repressed expression, --- binding, -+- dissociation, ..> indirect effect, -/- lost interaction, ... state change.
* Orthophosphate is linked to the complex of pstA + pstC (relation type not given)
* Lipopolysaccharide is linked to the complex of lptB + lptG (relation type not given)
* Heme is linked to ccmA (relation type not given)

## Genes
* pstC (P7228_13120): phosphate transport system permease protein [K02037]
* pstA (P7228_13115): phosphate transport system permease protein [K02038]
* ccmA (P7228_02780): heme exporter protein A [K02193; EC 7.6.2.5]
* lptB (P7228_07445): lipopolysaccharide export system ATP-binding protein [K06861; EC 7.5.2.5]
* ftsE (P7228_04475): cell division transport system ATP-binding protein [K09812]
* lptG (P7228_08885): lipopolysaccharide export system permease protein [K11720]
